Organism: Setaria italica
Source: PlantRegMap
Method: promoter motif matches that lie in conserved elements or pass the FunTFBS conservation filter

Targets with a functional binding site (FunTFBS) (119):
Seita.1G076900, Seita.1G161300, Seita.1G212500, Seita.1G239500, Seita.1G308100, Seita.1G358000, Seita.1G364200, Seita.1G373300, Seita.1G378900, Seita.1G380600, Seita.2G042900, Seita.2G095200, Seita.2G100600, Seita.2G130300, Seita.2G145400, Seita.2G174400, Seita.2G180000, Seita.2G181000, Seita.2G193000, Seita.2G202800, Seita.2G257700, Seita.2G263400, Seita.2G272700, Seita.2G274000, Seita.2G315300,
Seita.2G320900, Seita.2G391900, Seita.2G395900, Seita.3G024500, Seita.3G053000, Seita.3G054600, Seita.3G069100, Seita.3G081100, Seita.3G170000, Seita.3G224900, Seita.3G234200, Seita.3G286100, Seita.3G304800, Seita.3G328600, Seita.3G381400, Seita.4G015500, Seita.4G140300, Seita.4G186800, Seita.4G196300, Seita.4G235200, Seita.4G272700, Seita.4G289700, Seita.5G007800, Seita.5G039100, Seita.5G058600,
Seita.5G059700, Seita.5G182300, Seita.5G187300, Seita.5G188900, Seita.5G214500, Seita.5G247600, Seita.5G269200, Seita.5G280300, Seita.5G316600, Seita.5G341600, Seita.5G384600, Seita.5G466600, Seita.6G013300, Seita.6G020400, Seita.6G029500, Seita.6G040200, Seita.6G061700, Seita.6G129400, Seita.6G132500, Seita.6G153100, Seita.6G222700, Seita.6G224100, Seita.6G253600, Seita.7G005500, Seita.7G048600,
Seita.7G057500, Seita.7G086600, Seita.7G111500, Seita.7G123800, Seita.7G123900, Seita.7G136800, Seita.7G144400, Seita.7G150100, Seita.7G191000, Seita.7G213300, Seita.7G213400, Seita.7G216300, Seita.7G219200, Seita.7G271800, Seita.7G283200, Seita.8G007700, Seita.8G054400, Seita.8G066100, Seita.8G066200, Seita.8G168600, Seita.8G192600, Seita.8G199800, Seita.8G207500, Seita.8G216000, Seita.8G227500,
Seita.9G032500, Seita.9G095700, Seita.9G145000, Seita.9G145800, Seita.9G166300, Seita.9G239600, Seita.9G298300, Seita.9G304500, Seita.9G336400, Seita.9G337300, Seita.9G340200, Seita.9G370400, Seita.9G397700, Seita.9G464400, Seita.9G475600, Seita.9G502600, Seita.9G509600, Seita.9G543900, Seita.J001100

Targets with a motif in a conserved element (889):
Seita.3G056000, Seita.5G197900, Seita.2G285900, Seita.2G039400, Seita.9G148100, Seita.9G014300, Seita.5G280900, Seita.8G029700, Seita.8G107100, Seita.4G060900, Seita.9G305300, Seita.8G081700, Seita.1G369900, Seita.3G078400, Seita.5G332900, Seita.4G048300, Seita.7G206600, Seita.1G156400, Seita.5G279400, Seita.2G442800, Seita.3G044600, Seita.3G343300, Seita.3G056800, Seita.4G097000, Seita.3G053700,
Seita.6G021100, Seita.9G562900, Seita.7G075200, Seita.4G101700, Seita.5G224400, Seita.9G261900, Seita.2G181800, Seita.9G195800, Seita.6G222100, Seita.5G182900, Seita.9G421200, Seita.5G323000, Seita.5G055200, Seita.4G033700, Seita.9G549200, Seita.5G222800, Seita.5G358700, Seita.5G204300, Seita.4G054800, Seita.9G435500, Seita.4G067700, Seita.9G309800, Seita.1G109500, Seita.5G048300, Seita.7G005400,
Seita.8G152400, Seita.4G291600, Seita.7G148900, Seita.1G374100, Seita.1G195200, Seita.9G180600, Seita.1G376700, Seita.9G482700, Seita.5G063900, Seita.5G028600, Seita.7G115700, Seita.7G198600, Seita.5G139900, Seita.1G257200, Seita.2G090200, Seita.3G049600, Seita.7G036600, Seita.8G012300, Seita.6G166700, Seita.3G253700, Seita.6G087800, Seita.2G314400, Seita.3G163300, Seita.3G149200, Seita.1G346400,
Seita.1G097900, Seita.4G276200, Seita.4G277700, Seita.2G233700, Seita.9G501600, Seita.7G132500, Seita.9G574900, Seita.2G373100, Seita.8G040200, Seita.9G171000, Seita.9G153700, Seita.9G254500, Seita.2G413900, Seita.6G111000, Seita.6G058700, Seita.3G106000, Seita.9G565200, Seita.5G306300, Seita.9G023400, Seita.2G253400, Seita.6G093300, Seita.2G231200, Seita.9G006600, Seita.7G264700, Seita.5G424700,
Seita.1G247100, Seita.4G058000, Seita.9G147700, Seita.5G021000, Seita.2G306400, Seita.4G051000, Seita.2G281500, Seita.6G081100, Seita.7G045600, Seita.2G325100, Seita.7G092600, Seita.9G183600, Seita.9G108900, Seita.2G349700, Seita.7G213200, Seita.7G246600, Seita.9G173200, Seita.1G057800, Seita.1G199000, Seita.2G250500, Seita.7G110900, Seita.3G099400, Seita.8G250000, Seita.9G153800, Seita.3G137300,
Seita.9G028400, Seita.6G138500, Seita.5G091400, Seita.2G294500, Seita.2G213400, Seita.7G198000, Seita.7G165300, Seita.7G326300, Seita.2G408000, Seita.9G100900, Seita.4G055800, Seita.1G310200, Seita.2G294100, Seita.2G336700, Seita.6G156700, Seita.6G159600, Seita.3G239100, Seita.3G173900, Seita.1G334900, Seita.5G465200, Seita.2G223600, Seita.1G056800, Seita.5G049600, Seita.4G245600, Seita.5G403400,
Seita.2G226500, Seita.3G169900, Seita.9G060500, Seita.9G040800, Seita.3G270100, Seita.7G223200, Seita.4G267700, Seita.4G031000, Seita.3G384700, Seita.1G137900, Seita.2G271500, Seita.3G011100, Seita.5G298000, Seita.4G066000, Seita.2G235600, Seita.4G092000, Seita.7G086300, Seita.9G426900, Seita.2G038100, Seita.9G435400, Seita.3G278900, Seita.5G002200, Seita.6G037000, Seita.5G379700, Seita.2G185500,
Seita.4G271300, Seita.4G270800, Seita.6G190000, Seita.3G362700, Seita.4G141100, Seita.3G201000, Seita.3G013900, Seita.9G575000, Seita.6G187200, Seita.7G261700, Seita.3G000400, Seita.6G237400, Seita.3G368900, Seita.9G037500, Seita.9G412800, Seita.3G334500, Seita.3G122300, Seita.1G302700, Seita.8G066800, Seita.3G027500, Seita.2G046800, Seita.6G128200, Seita.1G137700, Seita.7G112500, Seita.9G463400,
Seita.2G244100, Seita.2G154100, Seita.6G169100, Seita.1G221500, Seita.4G095100, Seita.3G206800, Seita.5G143000, Seita.7G221400, Seita.4G212900, Seita.7G146100, Seita.3G392200, Seita.3G354800, Seita.5G341800, Seita.3G160600, Seita.9G527800, Seita.3G114400, Seita.6G021600, Seita.4G283400, Seita.1G289200, Seita.5G028100, Seita.7G056400, Seita.4G019100, Seita.1G016000, Seita.8G009000, Seita.1G350000,
Seita.2G286200, Seita.7G048200, Seita.7G305900, Seita.6G060400, Seita.3G218800, Seita.3G155500, Seita.2G319000, Seita.6G231500, Seita.9G410100, Seita.4G042700, Seita.7G099100, Seita.2G116100, Seita.9G490200, Seita.2G286800, Seita.9G490000, Seita.9G548300, Seita.1G218400, Seita.7G206200, Seita.1G277800, Seita.3G401500, Seita.6G054800, Seita.5G415400, Seita.8G158500, Seita.1G370800, Seita.9G276800,
Seita.1G254700, Seita.9G439300, Seita.3G089800, Seita.3G178400, Seita.3G068100, Seita.5G400100, Seita.5G302500, Seita.9G512600, Seita.6G143300, Seita.8G011800, Seita.2G112000, Seita.4G281300, Seita.1G184100, Seita.3G137400, Seita.5G122900, Seita.1G048800, Seita.3G121900, Seita.1G331900, Seita.4G095200, Seita.9G572300, Seita.1G316500, Seita.1G359300, Seita.9G196900, Seita.9G099800, Seita.4G206500,
Seita.4G226700, Seita.5G209800, Seita.9G455200, Seita.8G180900, Seita.3G065100, Seita.9G072600, Seita.7G099800, Seita.9G025000, Seita.9G003700, Seita.3G010200, Seita.2G427800, Seita.3G064400, Seita.2G078500, Seita.3G040100, Seita.7G305800, Seita.3G014800, Seita.4G045800, Seita.6G187500, Seita.3G187600, Seita.5G240000, Seita.1G116800, Seita.3G344800, Seita.2G192000, Seita.5G376800, Seita.5G232300,
Seita.6G083700, Seita.3G248600, Seita.2G330900, Seita.2G382600, Seita.7G197000, Seita.9G219200, Seita.1G239800, Seita.5G301000, Seita.9G203000, Seita.9G215000, Seita.4G108500, Seita.7G190300, Seita.6G225700, Seita.2G059900, Seita.2G218400, Seita.7G225100, Seita.4G260200, Seita.7G144000, Seita.2G001300, Seita.4G052200, Seita.3G160500, Seita.9G575800, Seita.5G089500, Seita.3G322100, Seita.2G131700,
Seita.6G180600, Seita.9G208800, Seita.9G569100, Seita.3G381900, Seita.7G328200, Seita.9G399500, Seita.4G181200, Seita.2G322600, Seita.1G302600, Seita.9G178800, Seita.2G291100, Seita.5G229700, Seita.2G043000, Seita.6G221100, Seita.2G314500, Seita.4G105700, Seita.3G112900, Seita.3G105400, Seita.7G127200, Seita.5G428300, Seita.4G210300, Seita.6G231300, Seita.5G314200, Seita.3G163900, Seita.3G348400,
Seita.2G090800, Seita.1G333500, Seita.9G436100, Seita.2G014600, Seita.9G130700, Seita.9G084400, Seita.1G229000, Seita.1G342800, Seita.9G221900, Seita.7G243000, Seita.6G058500, Seita.4G024300, Seita.7G219600, Seita.2G181900, Seita.3G074100, Seita.4G115900, Seita.1G121500, Seita.7G233200, Seita.9G110500, Seita.2G133500, Seita.1G278900, Seita.9G180700, Seita.3G210900, Seita.7G264200, Seita.3G032000,
Seita.9G501700, Seita.2G027400, Seita.1G082000, Seita.9G207400, Seita.9G023600, Seita.4G042900, Seita.4G224500, Seita.7G155200, Seita.7G267100, Seita.9G091300, Seita.1G332500, Seita.7G219000, Seita.5G112600, Seita.5G469100, Seita.5G093200, Seita.9G264300, Seita.4G043000, Seita.7G143500, Seita.3G178600, Seita.9G043000, Seita.9G056200, Seita.4G018100, Seita.9G076500, Seita.5G255700, Seita.1G039600,
Seita.5G320500, Seita.2G167400, Seita.8G104600, Seita.1G343700, Seita.9G087700, Seita.2G019100, Seita.8G144200, Seita.2G314700, Seita.3G173600, Seita.9G097700, Seita.6G218600, Seita.4G211100, Seita.9G087200, Seita.7G077200, Seita.9G441500, Seita.4G019200, Seita.4G212500, Seita.2G423200, Seita.1G369800, Seita.9G413600, Seita.6G234900, Seita.3G025100, Seita.6G050000, Seita.9G069300, Seita.4G045300,
Seita.9G174300, Seita.5G104300, Seita.2G326100, Seita.9G063400, Seita.1G309500, Seita.7G087100, Seita.9G137600, Seita.5G162900, Seita.2G145500, Seita.1G222700, Seita.3G135300, Seita.2G332400, Seita.5G316500, Seita.3G102900, Seita.5G161200, Seita.1G177000, Seita.5G396600, Seita.5G464900, Seita.1G195100, Seita.7G140200, Seita.3G042400, Seita.5G003300, Seita.1G201100, Seita.2G165900, Seita.5G350200,
Seita.4G204600, Seita.9G154200, Seita.1G202900, Seita.7G220700, Seita.4G204400, Seita.4G018700, Seita.3G263000, Seita.3G056700, Seita.7G001300, Seita.5G421300, Seita.5G042900, Seita.1G193700, Seita.6G194600, Seita.2G226600, Seita.2G229600, Seita.5G230200, Seita.4G032800, Seita.2G191200, Seita.5G368700, Seita.9G040900, Seita.4G161500, Seita.7G267200, Seita.3G086100, Seita.4G257700, Seita.7G111700,
Seita.1G283400, Seita.6G155200, Seita.4G190400, Seita.5G313700, Seita.7G153200, Seita.5G336100, Seita.3G404500, Seita.2G289900, Seita.7G326400, Seita.1G273000, Seita.J003600, Seita.9G203600, Seita.6G219600, Seita.9G575900, Seita.2G142400, Seita.2G304500, Seita.5G097200, Seita.3G386400, Seita.9G543100, Seita.4G058100, Seita.6G162600, Seita.9G283600, Seita.9G521400, Seita.3G344400, Seita.7G143900,
Seita.4G283500, Seita.9G227500, Seita.6G062700, Seita.9G544700, Seita.5G422400, Seita.9G088400, Seita.9G543500, Seita.2G394800, Seita.9G454600, Seita.6G059900, Seita.5G347700, Seita.9G148200, Seita.9G154600, Seita.7G299100, Seita.4G040200, Seita.5G089600, Seita.5G270800, Seita.5G060200, Seita.5G416600, Seita.3G150300, Seita.2G435700, Seita.3G163800, Seita.7G074600, Seita.1G044200, Seita.9G080300,
Seita.5G109600, Seita.7G283300, Seita.3G399300, Seita.2G112900, Seita.1G032300, Seita.3G408300, Seita.9G214600, Seita.3G142500, Seita.1G356100, Seita.1G364100, Seita.9G305100, Seita.3G172700, Seita.5G465300, Seita.9G090100, Seita.2G043100, Seita.4G066700, Seita.3G027300, Seita.3G389400, Seita.4G057100, Seita.3G232200, Seita.4G210400, Seita.1G005200, Seita.9G046600, Seita.6G193700, Seita.5G195500,
Seita.3G231500, Seita.3G209300, Seita.2G361500, Seita.2G165700, Seita.7G283000, Seita.4G220700, Seita.9G113100, Seita.1G305100, Seita.3G043900, Seita.4G096700, Seita.4G079200, Seita.2G413800, Seita.9G091900, Seita.5G271600, Seita.1G035100, Seita.4G066800, Seita.7G188100, Seita.5G467400, Seita.5G030400, Seita.7G333200, Seita.4G250700, Seita.8G010900, Seita.5G393100, Seita.7G096500, Seita.2G271300,
Seita.5G065000, Seita.7G063800, Seita.3G146300, Seita.3G100800, Seita.9G006100, Seita.3G328400, Seita.8G209300, Seita.6G164700, Seita.9G318500, Seita.8G121000, Seita.4G255400, Seita.6G002500, Seita.3G169800, Seita.3G348500, Seita.7G155600, Seita.7G099900, Seita.5G046900, Seita.5G461800, Seita.9G460400, Seita.5G129200, Seita.6G184200, Seita.5G152300, Seita.1G203200, Seita.2G307700, Seita.1G344200,
Seita.1G046200, Seita.5G003200, Seita.1G361100, Seita.6G158200, Seita.5G339700, Seita.3G176200, Seita.9G569200, Seita.3G370700, Seita.6G062600, Seita.6G250100, Seita.2G094400, Seita.9G365000, Seita.2G367800, Seita.3G166300, Seita.5G015000, Seita.7G308800, Seita.5G376900, Seita.2G303500, Seita.5G195800, Seita.5G102800, Seita.3G352700, Seita.4G258200, Seita.5G020400, Seita.1G071600, Seita.7G041000,
Seita.7G198200, Seita.7G304600, Seita.5G414500, Seita.3G393100, Seita.8G039900, Seita.5G107600, Seita.5G124800, Seita.5G037400, Seita.5G344900, Seita.9G033300, Seita.3G316600, Seita.7G057600, Seita.2G221400, Seita.1G356000, Seita.2G027900, Seita.4G257200, Seita.3G229200, Seita.3G031700, Seita.2G136700, Seita.5G382200, Seita.6G002000, Seita.2G387400, Seita.4G198700, Seita.3G344000, Seita.7G284500,
Seita.1G238900, Seita.8G097200, Seita.9G214900, Seita.9G224100, Seita.9G110400, Seita.7G064700, Seita.1G293600, Seita.3G184600, Seita.5G241400, Seita.3G181800, Seita.5G123300, Seita.3G056500, Seita.7G264600, Seita.4G051100, Seita.2G240900, Seita.2G230700, Seita.1G199300, Seita.7G150800, Seita.9G489600, Seita.9G006200, Seita.4G066600, Seita.6G223100, Seita.5G229100, Seita.3G165300, Seita.9G118500,
Seita.9G531700, Seita.6G076000, Seita.9G414800, Seita.4G085400, Seita.9G130800, Seita.2G055300, Seita.5G130000, Seita.9G559800, Seita.6G225600, Seita.5G184300, Seita.6G111100, Seita.9G456700, Seita.4G074500, Seita.6G124200, Seita.7G328800, Seita.6G156600, Seita.1G310400, Seita.1G009000, Seita.9G343000, Seita.9G142600, Seita.2G124300, Seita.7G220200, Seita.1G104600, Seita.2G268200, Seita.3G243000,
Seita.5G459300, Seita.6G085100, Seita.3G153800, Seita.1G330500, Seita.2G307000, Seita.1G231600, Seita.3G011500, Seita.4G077400, Seita.6G097200, Seita.3G097000, Seita.4G204200, Seita.9G119200, Seita.5G214200, Seita.1G359600, Seita.9G351100, Seita.1G323300, Seita.6G210900, Seita.9G091200, Seita.6G027400, Seita.4G059400, Seita.1G137800, Seita.3G307400, Seita.5G351400, Seita.9G410200, Seita.3G111600,
Seita.9G438700, Seita.2G356100, Seita.1G054100, Seita.1G304100, Seita.5G401600, Seita.9G130200, Seita.1G277700, Seita.5G192100, Seita.5G041900, Seita.6G231000, Seita.4G239100, Seita.4G269100, Seita.9G147100, Seita.5G172800, Seita.9G432400, Seita.5G349000, Seita.4G018800, Seita.7G077400, Seita.5G045100, Seita.3G331200, Seita.1G092300, Seita.8G109400, Seita.3G230400, Seita.7G237000, Seita.1G330000,
Seita.7G067000, Seita.4G233700, Seita.7G093400, Seita.6G138300, Seita.8G137800, Seita.5G318000, Seita.3G039100, Seita.5G218500, Seita.2G336600, Seita.5G320600, Seita.3G129100, Seita.5G184200, Seita.2G354500, Seita.9G108600, Seita.1G294300, Seita.9G120200, Seita.5G360500, Seita.3G353100, Seita.8G252700, Seita.8G011400, Seita.3G043700, Seita.5G058400, Seita.5G129300, Seita.2G253300, Seita.5G339600,
Seita.6G002400, Seita.7G208400, Seita.4G279000, Seita.3G343200, Seita.2G048300, Seita.5G289600, Seita.9G241900, Seita.2G223500, Seita.9G086400, Seita.2G350900, Seita.1G229100, Seita.4G043900, Seita.2G303600, Seita.4G105400, Seita.9G328300, Seita.3G286400, Seita.1G297200, Seita.9G155300, Seita.6G158800, Seita.2G434900, Seita.1G019900, Seita.4G252600, Seita.7G217300, Seita.1G245400, Seita.1G369400,
Seita.7G101400, Seita.3G330100, Seita.3G327700, Seita.1G370900, Seita.6G231600, Seita.2G322000, Seita.3G205300, Seita.2G394700, Seita.2G033000, Seita.4G260300, Seita.3G108400, Seita.2G307600, Seita.9G473900, Seita.6G062800, Seita.5G024000, Seita.9G322300, Seita.4G091400, Seita.4G142300, Seita.7G098100, Seita.5G282900, Seita.2G132600, Seita.7G157100, Seita.1G051900, Seita.4G139500, Seita.7G101300,
Seita.4G202000, Seita.7G221300, Seita.2G380800, Seita.8G183700, Seita.5G183800, Seita.7G171000, Seita.9G061300, Seita.5G290100, Seita.9G229600, Seita.6G223200, Seita.9G200400, Seita.1G197300, Seita.9G485400, Seita.1G112500, Seita.9G314400, Seita.6G059800, Seita.5G288500, Seita.1G342500, Seita.9G432500, Seita.7G129400, Seita.5G037300, Seita.7G199500, Seita.6G237500, Seita.4G026200, Seita.5G071300,
Seita.7G264500, Seita.3G167400, Seita.2G390600, Seita.4G238200, Seita.5G361000, Seita.9G285300, Seita.9G207000, Seita.2G308100, Seita.4G079900, Seita.7G176700, Seita.6G182700, Seita.5G306400, Seita.8G190700, Seita.3G215000, Seita.1G105400, Seita.2G049500, Seita.2G414200, Seita.3G023200, Seita.7G228800, Seita.6G205800, Seita.2G172900, Seita.4G224400, Seita.9G497100, Seita.7G229000, Seita.3G039200,
Seita.9G385100, Seita.6G012900, Seita.2G262500, Seita.3G333700, Seita.3G146700, Seita.3G141400, Seita.4G189600, Seita.4G041000, Seita.6G068900, Seita.1G237500, Seita.7G100100, Seita.6G209400, Seita.1G042600, Seita.9G009100

Regulon: Seita.5G364600 targets
